L-lysine degradation via saccharopine pathway in Rickettsia rickettsii str. Iowa

Class: Amino-acid degradation. Proteins placed by automatic annotation (unreviewed entries).

Sub-pathway: glutaryl-CoA from L-lysine
Step 6 of 6: dihydrolipoyllysine-residue succinyltransferase (EC 2.3.1.61). Genes: RrIowa_0280 (B0BWG3)
  N(6)-[(R)-dihydrolipoyl]-L-lysyl-[protein] + succinyl-CoA = N(6)-[(R)-S(8)-succinyldihydrolipoyl]-L-lysyl-[protein] + CoA [RHEA:15213]
